Methylglyoxal degradation in Jezberella montanilacus

Class: Secondary metabolite metabolism. Proteins placed by automatic annotation (unreviewed entries).

Sub-pathway: (R)-lactate from methylglyoxal
Step 1 of 2: lactoylglutathione lyase (EC 4.4.1.5). Genes: BCM14_1079 (A0A2T0XL21)
  (R)-S-lactoylglutathione = methylglyoxal + glutathione [RHEA:19069]
Step 2 of 2: hydroxyacylglutathione hydrolase (EC 3.1.2.6). Genes: gloB (BCM14_0245, A0A2T0XPB3)
  an S-(2-hydroxyacyl)glutathione + H2O = a 2-hydroxy carboxylate + glutathione + H(+) [RHEA:21864]
